Protein ubiquitination in Strongyloides ratti

Class: Protein modification. Proteins placed by automatic annotation (unreviewed entries).

Other members. Genes: SRAE_X000112700 (A0A090KP50), SRAE_X000215800 (A0A090KSD0), SRAE_0000037200 (A0A090KV22), SRAE_1000105500 (A0A090KZD9), SRAE_0000036800 (A0A090KZH4), SRAE_1000221200 (A0A090L2A4), SRAE_1000088200 (A0A090L3B4), SRAE_1000032900 (A0A090L3I2), SRAE_1000273000 (A0A090L3T2), SRAE_2000002800 (A0A090L6H7), SRAE_1000275900 (A0A090LAD7), SRAE_2000234800 (A0A090LD81), SRAE_2000098500 (A0A090LFQ0), SRAE_2000249000 (A0A090LI65), SRAE_2000425100 (A0A090LIN5), SRAE_2000311500 (A0A090LJZ4), SRAE_1000023900 (A0A090MU36), SRAE_2000092400 (A0A090MXY7), SRAE_2000155000 (A0A090MYB3)
